MapMan bin: Nucleotide metabolism > purines > catabolism > xanthine dehydrogenase (XDH)
Species: Tripterygium wilfordii
Database: MapMan bin assignment (PLAZA 5.0)
Identifier: 6.1.5.4
Parent bin: Nucleotide metabolism > purines > catabolism

Genes assigned to this bin (1):
- TWI34G0448
